Glycine, serine and threonine metabolism - Aquitalea magnusonii
KEGG pathway amah00260
Organism: Aquitalea magnusonii (Prokaryotes > Bacteria > Betaproteobacteria > Aquitalea)
Genes are placed on KEGG's reference pathway by orthology. The organism may not use every step.
Class: Metabolism > Amino acid metabolism

Serine is derived from 3-phospho-D-glycerate, an intermediate of glycolysis, and glycine is derived from serine. Threonine is an essential amino acid, which animals cannot synthesize. In bacteria and plants, threonine is derived from aspartate.

## Betaine degradation, bacteria, betaine => pyruvate (module M00975, complete in this genome)
Step 1: Betaine => N,N-Dimethylglycine. Betaine + NADH + H+ + Oxygen <=> N,N-Dimethylglycine + NAD+ + Formaldehyde + H2O (R13016, EC 1.14.13.251). Catalysed by glycine betaine monooxygenase A: DLM_3253; glycine betaine monooxygenase B: DLM_3252.
Step 2: N,N-Dimethylglycine => Sarcosine. N,N-Dimethylglycine + 2 Oxidized ferredoxin + H2O <=> Sarcosine + Formaldehyde + 2 Reduced ferredoxin + 2 H+ (R13028, EC 1.5.7.3). Catalysed by N,N-dimethylglycine/sarcosine dehydrogenase: DLM_3257; N,N-dimethylglycine/sarcosine dehydrogenase ferredoxin subunit: DLM_3256; N,N-dimethylglycine/sarcosine catabolism electron transfer flavoprotein subunit alpha: DLM_3255; N,N-dimethylglycine/sarcosine catabolism electron transfer flavoprotein subunit beta: DLM_3254.
Step 3: Sarcosine => Glycine. Sarcosine + H2O + Oxygen <=> Glycine + Formaldehyde + Hydrogen peroxide (R00610, EC 1.5.3.1). Catalysed by sarcosine oxidase, subunit alpha: DLM_3265; sarcosine oxidase, subunit beta: DLM_3267; sarcosine oxidase, subunit delta: DLM_3266; sarcosine oxidase, subunit gamma: DLM_3264. Alternatively: Sarcosine + Tetrahydrofolate + Oxygen <=> Glycine + 5,10-Methylenetetrahydrofolate + Hydrogen peroxide (R12967, EC 1.5.3.24). Catalysed by sarcosine oxidase, subunit alpha: DLM_3265; sarcosine oxidase, subunit beta: DLM_3267; sarcosine oxidase, subunit delta: DLM_3266; sarcosine oxidase, subunit gamma: DLM_3264. Alternatively: Sarcosine + 2 Oxidized ferredoxin + H2O <=> Glycine + Formaldehyde + 2 Reduced ferredoxin + 2 H+ (R13029, EC 1.5.7.3). Catalysed by N,N-dimethylglycine/sarcosine dehydrogenase: DLM_3257; N,N-dimethylglycine/sarcosine dehydrogenase ferredoxin subunit: DLM_3256; N,N-dimethylglycine/sarcosine catabolism electron transfer flavoprotein subunit alpha: DLM_3255; N,N-dimethylglycine/sarcosine catabolism electron transfer flavoprotein subunit beta: DLM_3254.
Step 4: Glycine <=> L-Serine. 5,10-Methylenetetrahydrofolate + Glycine + H2O <=> Tetrahydrofolate + L-Serine (R00945, EC 2.1.2.1). Catalysed by glycine hydroxymethyltransferase: DLM_0460.
Step 5: L-Serine => Pyruvate. L-Serine <=> Pyruvate + Ammonia (R00220, EC 4.3.1.17, 4.3.1.19). Catalysed by L-serine dehydratase: DLM_1412; threonine dehydratase: DLM_1731; L-serine/L-threonine ammonia-lyase: DLM_3648.

## Threonine biosynthesis, aspartate => homoserine => threonine (module M00018, complete in this genome)
Step 1: L-Aspartate => 4-Phospho-L-aspartate. ATP + L-Aspartate <=> ADP + 4-Phospho-L-aspartate (R00480, EC 2.7.2.4). Catalysed by aspartate kinase: DLM_0221.
Step 2: 4-Phospho-L-aspartate => L-Aspartate 4-semialdehyde. L-Aspartate 4-semialdehyde + Orthophosphate + NADP+ <=> 4-Phospho-L-aspartate + NADPH + H+ (R02291, EC 1.2.1.11). Catalysed by aspartate-semialdehyde dehydrogenase: DLM_2461, DLM_2462.
Step 3: L-Aspartate 4-semialdehyde <=> L-Homoserine. L-Homoserine + NAD+ <=> L-Aspartate 4-semialdehyde + NADH + H+ (R01773, EC 1.1.1.3). Catalysed by homoserine dehydrogenase: DLM_0184. Alternatively: L-Homoserine + NADP+ <=> L-Aspartate 4-semialdehyde + NADPH + H+ (R01775, EC 1.1.1.3). Catalysed by homoserine dehydrogenase: DLM_0184.
Step 4: L-Homoserine => O-Phospho-L-homoserine. ATP + L-Homoserine <=> ADP + O-Phospho-L-homoserine (R01771, EC 2.7.1.39). Catalysed by homoserine kinase type II: DLM_3607.
Step 5: O-Phospho-L-homoserine => L-Threonine. O-Phospho-L-homoserine + H2O <=> L-Threonine + Orthophosphate (R01466, EC 4.2.3.1). Catalysed by threonine synthase: DLM_0186.

## Betaine biosynthesis, choline => betaine (module M00555, complete in this genome)
Step 1: Choline => Betaine aldehyde. Choline + Acceptor <=> Betaine aldehyde + Reduced acceptor (R01025, EC 1.1.99.1). Catalysed by choline dehydrogenase: DLM_3275.
Step 2: Betaine aldehyde => Betaine. Betaine aldehyde + NAD+ + H2O <=> Betaine + NADH + 2 H+ (R02565, EC 1.2.1.8). Catalysed by betaine-aldehyde dehydrogenase: DLM_2956, DLM_3274. Alternatively: Betaine aldehyde + NADP+ + H2O <=> Betaine + NADPH + 2 H+ (R02566, EC 1.2.1.8). Catalysed by betaine-aldehyde dehydrogenase: DLM_2956, DLM_3274.

## Glycine cleavage system (module M00621, complete in this genome)
Step 1: Glycine + Lipoylprotein <=> [Protein]-S8-aminomethyldihydrolipoyllysine + CO2 (R03425, EC 1.4.4.2). Catalysed by glycine cleavage system P protein (glycine dehydrogenase): DLM_2875.
Step 2: [Protein]-S8-aminomethyldihydrolipoyllysine + Tetrahydrofolate <=> Dihydrolipoylprotein + 5,10-Methylenetetrahydrofolate + Ammonia (R04125, EC 2.1.2.10). Catalysed by glycine cleavage system T protein (aminomethyltransferase): DLM_2877.
Step 3: Dihydrolipoylprotein => Lipoylprotein. Dihydrolipoylprotein + NAD+ <=> Lipoylprotein + NADH + H+ (R03815, EC 1.8.1.4). Catalysed by dihydrolipoyl dehydrogenase: DLM_3771, DLM_0358.
Step 4: From the substrate of step 2: Glycine + Tetrahydrofolate => Ammonia + 5,10-Methylenetetrahydrofolate. Glycine + Tetrahydrofolate + NAD+ <=> 5,10-Methylenetetrahydrofolate + Ammonia + CO2 + NADH + H+ (R01221, EC 1.4.1.27). Catalysed by glycine cleavage system P protein (glycine dehydrogenase): DLM_2875; dihydrolipoyl dehydrogenase: DLM_3771, DLM_0358; glycine cleavage system T protein (aminomethyltransferase): DLM_2877; glycine cleavage system H protein: DLM_2876.

## Serine biosynthesis, glycerate-3P => serine (module M00020, partly present)
Step 1: 3-Phospho-D-glycerate <=> 3-Phosphonooxypyruvate. Reaction R01513. No gene is listed for this step.
Step 2: 3-Phosphonooxypyruvate <=> O-Phospho-L-serine. O-Phospho-L-serine + 2-Oxoglutarate <=> 3-Phosphonooxypyruvate + L-Glutamate (R04173, EC 2.6.1.52). Catalysed by phosphoserine aminotransferase: DLM_1820.
Step 3: O-Phospho-L-serine => L-Serine. O-Phospho-L-serine + H2O <=> L-Serine + Orthophosphate (R00582, EC 3.1.3.3). Catalysed by phosphoserine phosphatase: DLM_2995.

## Further reactions
  L-Threonine <=> Glycine. L-Threonine <=> Glycine + Acetaldehyde (R00751, EC 4.1.2.48). Catalysed by threonine aldolase: DLM_4220.
  Glycine <=> L-2-Amino-3-oxobutanoic acid. Acetyl-CoA + Glycine <=> CoA + L-2-Amino-3-oxobutanoic acid (R00371, EC 2.3.1.29). Catalysed by glycine C-acetyltransferase: DLM_3013.
  Glycine <=> L-Allothreonine. L-Allothreonine <=> Glycine + Acetaldehyde (R06171, EC 4.1.2.48). Catalysed by threonine aldolase: DLM_4220.
  L-Threonine => 2-Oxobutanoate. L-Threonine <=> 2-Oxobutanoate + Ammonia (R00996, EC 4.3.1.19). Catalysed by threonine dehydratase: DLM_1731; L-serine/L-threonine ammonia-lyase: DLM_3648.
  L-Threonine => L-2-Amino-3-oxobutanoic acid. L-Threonine + NAD+ <=> L-2-Amino-3-oxobutanoic acid + NADH + H+ (R01465, EC 1.1.1.103). Catalysed by threonine 3-dehydrogenase: DLM_3012.
  D-Serine <=> Pyruvate. D-Serine <=> Pyruvate + Ammonia (R00221, EC 4.3.1.18). Catalysed by D-serine dehydratase: DLM_3230, DLM_4070.
  L-Serine => Phosphatidylserine. CDP-diacylglycerol + L-Serine <=> CMP + Phosphatidylserine (R01800, EC 2.7.8.8). Catalysed by CDP-diacylglycerol---serine O-phosphatidyltransferase: DLM_3200; CDP-diacylglycerol---serine O-phosphatidyltransferase: DLM_3730.
  L-Serine => L-Tryptophan. L-Serine + Indoleglycerol phosphate <=> L-Tryptophan + D-Glyceraldehyde 3-phosphate + H2O (R02722, EC 4.2.1.20). Catalysed by tryptophan synthase alpha chain: DLM_2455; tryptophan synthase beta chain: DLM_2456.
  D-Glycerate <=> Hydroxypyruvate. D-Glycerate + NAD+ <=> Hydroxypyruvate + NADH + H+ (R01388, EC 1.1.1.81). Catalysed by glyoxylate/hydroxypyruvate reductase: DLM_4077, DLM_0226.
  D-Glycerate <=> Hydroxypyruvate. D-Glycerate + NADP+ <=> Hydroxypyruvate + NADPH + H+ (R01392, EC 1.1.1.79, 1.1.1.81). Catalysed by glyoxylate/hydroxypyruvate reductase: DLM_4077, DLM_0226.
  D-Glycerate => 2-Phospho-D-glycerate. D-Glycerate + ATP <=> 2-Phospho-D-glycerate + ADP (R08572, EC 2.7.1.165). Catalysed by glycerate 2-kinase: DLM_0487.
  2-Phospho-D-glycerate <=> 3-Phospho-D-glycerate (R01518, EC 5.4.2.11, 5.4.2.12). Catalysed by 2,3-bisphosphoglycerate-independent phosphoglycerate mutase: DLM_0236; 2,3-bisphosphoglycerate-dependent phosphoglycerate mutase: DLM_2266.

## Compounds on the reference map, across all species
CO2; Ammonia; Pyruvate; Glycine; Glyoxylate; L-Aspartate; L-Serine; L-Tryptophan; L-Cysteine; Tetrahydrofolate; 2-Oxobutanoate; Choline; 5,10-Methylenetetrahydrofolate; Hydroxypyruvate; L-Threonine; 3-Phospho-D-glycerate; Sarcosine; D-Glycerate; L-Homoserine; Creatine; 5-Aminolevulinate; L-Aspartate 4-semialdehyde; Methylglyoxal; Betaine aldehyde; Guanidinoacetate; 2-Phospho-D-glycerate; Betaine; D-Serine; 1,3-Diaminopropane; O-Phospho-L-serine; N,N-Dimethylglycine; O-Phospho-L-homoserine; [Protein]-S8-aminomethyldihydrolipoyllysine; Aminoacetone; Lipoylprotein; L-Cystathionine; Phosphatidylserine; Dihydrolipoylprotein; 4-Phospho-L-aspartate; (R)-1-Aminopropan-2-ol; 3-Phosphonooxypyruvate; L-2,4-Diaminobutanoate; L-2-Amino-3-oxobutanoic acid; L-Allothreonine; Ectoine; N(gamma)-Acetyldiaminobutyrate; 5-Hydroxyectoine; N(alpha)-Acetyl-L-2,4-diaminobutyrate

## Modules complete in this genome
  Threonine biosynthesis, aspartate => homoserine => threonine (M00018)
  Betaine biosynthesis, choline => betaine (M00555)
  Glycine cleavage system (M00621)
  Betaine degradation, bacteria, betaine => pyruvate (M00975)

## Related pathways
  Glycolysis / Gluconeogenesis; Citrate cycle (TCA cycle); Purine metabolism; Alanine, aspartate and glutamate metabolism; Cysteine and methionine metabolism; Valine, leucine and isoleucine biosynthesis; Lysine biosynthesis; Arginine and proline metabolism; Cyanoamino acid metabolism; D-Amino acid metabolism; Glycerophospholipid metabolism; Pyruvate metabolism; Glyoxylate and dicarboxylate metabolism; Propanoate metabolism; Methane metabolism; Porphyrin metabolism; Sulfur metabolism
